Organism: Paucilactobacillus oligofermentans DSM 15707 = LMG 22743. Proteins placed by automatic annotation (unreviewed entries).

Sub-pathway: CO(2) and NH(3) from carbamoyl phosphate
Step 1 of 1: carbamate kinase (EC 2.7.2.2). Genes: FC70_GL001175 (A0A0R1RFJ9)
  hydrogencarbonate + NH4(+) + ATP = carbamoyl phosphate + ADP + H2O + H(+) [RHEA:10152]

Pathway: carbamoyl phosphate degradation (metabolic intermediate metabolism) in Paucilactobacillus oligofermentans DSM 15707 = LMG 22743.
